Glycerophospholipid metabolism in Physeter macrocephalus

Class: Membrane lipid metabolism. Proteins placed by automatic annotation (unreviewed entries).

Member: glycerone-phosphate O-acyltransferase (EC 2.3.1.42). Genes: GNPAT (A0A2Y9FNM8)
  dihydroxyacetone phosphate + hexadecanoyl-CoA = 1-hexadecanoylglycerone 3-phosphate + CoA [RHEA:40715]
  dihydroxyacetone phosphate + an acyl-CoA = a 1-acylglycerone 3-phosphate + CoA [RHEA:17657]
